Glutathione metabolism - Methylibium sp. Pch-M
KEGG pathway metp00480
Organism: Methylibium sp. Pch-M (Prokaryotes > Bacteria > Betaproteobacteria > Methylibium)
The steps and any description are KEGG's general ones. This genome's genes are matched to them by orthology.
Only part of this genome's gene assignments is listed here.
Class: Metabolism > Metabolism of other amino acids

Glutathione biosynthesis, glutamate => glutathione (module M00118, complete in this genome):
Step 1: L-Glutamate => gamma-L-Glutamyl-L-cysteine. ATP + L-Glutamate + L-Cysteine <=> ADP + Orthophosphate + gamma-L-Glutamyl-L-cysteine (R00894, EC 6.3.2.2). Catalysed by glutamate---cysteine ligase: gshA (C1M51_10050); glutamate---cysteine ligase / carboxylate-amine ligase: C1M51_05430.
Step 2: gamma-L-Glutamyl-L-cysteine => Glutathione. ATP + gamma-L-Glutamyl-L-cysteine + Glycine <=> ADP + Orthophosphate + Glutathione (R00497, EC 6.3.2.3). Catalysed by glutathione synthase: C1M51_10085.

Further reactions:
* 5-Oxoproline => L-Glutamate. ATP + 5-Oxoproline + 2 H2O <=> ADP + Orthophosphate + L-Glutamate (R00251, EC 3.5.2.9). Catalysed by 5-oxoprolinase (ATP-hydrolysing): C1M51_13905.
* NADPH + Glutathione disulfide => NADP+ + Glutathione. 2 Glutathione + NADP+ <=> Glutathione disulfide + NADPH + H+ (R00115, EC 1.8.1.7). Catalysed by glutathione reductase (NADPH): C1M51_17080.
* Glutathione => Glutathione disulfide. Hydrogen peroxide + 2 Glutathione <=> Glutathione disulfide + 2 H2O (R00274, EC 1.11.1.9). Catalysed by glutathione peroxidase: C1M51_08310, C1M51_10370.
* Glutathione => Cys-Gly + L-Glutamate. Glutathione + H2O <=> Cys-Gly + L-Glutamate (R00494, EC 3.4.19.13). Catalysed by gamma-glutamyltranspeptidase / glutathione hydrolase: ggt (C1M51_04810), C1M51_04885.
* Cys-Gly => Glycine + L-Cysteine. Cys-Gly + H2O <=> L-Cysteine + Glycine (R00899, EC 3.4.11.1, 3.4.11.2). Catalysed by leucyl aminopeptidase: C1M51_17925; aminopeptidase N: C1M51_03405.
* Glutathione + L-Amino acid => (5-L-Glutamyl)-L-amino acid + Cys-Gly. Glutathione + L-Amino acid <=> Cys-Gly + (5-L-Glutamyl)-L-amino acid (R01262, EC 2.3.2.2). Catalysed by gamma-glutamyltranspeptidase / glutathione hydrolase: ggt, C1M51_04885.
* RX + Glutathione => R-S-Glutathione. RX + Glutathione <=> Halide + R-S-Glutathione (R03522, EC 2.5.1.18). Catalysed by glutathione S-transferase: C1M51_00370, C1M51_06110, C1M51_07550, C1M51_07995, C1M51_08285, C1M51_13735, C1M51_17085.
* R-S-Glutathione => R-S-Cysteinylglycine + L-Glutamate. R-S-Glutathione + H2O <=> R-S-Cysteinylglycine + L-Glutamate (R03916, EC 2.3.2.2). Catalysed by gamma-glutamyltranspeptidase / glutathione hydrolase: ggt, C1M51_04885.
* R-S-Cysteinylglycine => S-Substituted L-cysteine + Glycine. R-S-Cysteinylglycine + H2O <=> S-Substituted L-cysteine + Glycine (R04951, EC 3.4.11.1, 3.4.11.2). Catalysed by leucyl aminopeptidase: C1M51_17925; aminopeptidase N: C1M51_03405.
* Glutathione <=> Cys-Gly + 5-Oxoproline (R11861, EC 4.3.2.7). Catalysed by glutathione-specific gamma-glutamylcyclotransferase: C1M51_14110.
* Glutathione => Glutathione disulfide. 2 Glutathione + ROOH <=> Glutathione disulfide + H2O + ROH (R12578, EC 1.11.1.27). Catalysed by glutaredoxin/glutathione-dependent peroxiredoxin: C1M51_07015.
* NADP+ => NADPH. Isocitrate + NADP+ <=> 2-Oxoglutarate + CO2 + NADPH + H+ (R00267, EC 1.1.1.42). Catalysed by isocitrate dehydrogenase: C1M51_15915.
* Putrescine => Spermidine. S-Adenosylmethioninamine + Putrescine <=> 5'-Methylthioadenosine + Spermidine (R01920, EC 2.5.1.16). Catalysed by spermidine synthase: C1M51_10430.
* Cadaverine => Aminopropylcadaverine. S-Adenosylmethioninamine + Cadaverine <=> 5'-Methylthioadenosine + Aminopropylcadaverine (R08359, EC 2.5.1.16). Catalysed by spermidine synthase: C1M51_10430.

Modules complete in this genome:
* Glutathione biosynthesis, glutamate => glutathione (M00118)
